EMBL GEMs Synechococcus elongatus PCC 6301: Reactions with no subsystem
Organism: Synechococcus elongatus PCC 6301
9 reactions and 8 genes.

reaction | equation | compartment | EC | gene rule | PMID
L-alanine dehydrogenase | H+ + Nicotinamide adenine dinucleotide - reduced + Ammonium + Pyruvate => L-Alanine + H2O + Nicotinamide adenine dinucleotide | cytosol | 1.4.1.1 | WP_011244642.1 | -
Biomass reaction | 0.000215957 10-Formyltetrahydrofolate + 0.497466 L-Alanine + 0.000215957 S-Adenosyl-L-methionine + 0.286451 L-Arginine + 0.233442 L-Asparagine + 0.233442 L-Aspartate + 52.4155 ATP + 0.00504062 Calcium + 0.00504062 Chloride + 0.000557809 Coenzyme A + 9.68419e-05 Co2+ + 0.129292 CTP + 0.000686609 Cu2+ + 0.0886878 L-Cysteine + 0.0253397 DATP + 0.0261638 DCTP + 0.0261638 DGTP + 0.0253397 DTTP + 0.000215957 Flavin adenine dinucleotide oxidized + 0.00650293 Fe2+ + 0.00756142 Fe3+ + 0.254849 L-Glutamine + 0.254849 L-Glutamate + 0.59329 Glycine + 0.208303 GTP + 47.0666 H2O + 0.0917461 L-Histidine + 0.281354 L-Isoleucine + 0.189029 Potassium + 0.436303 L-Leucine + 0.332324 L-Lysine + 0.148832 L-Methionine + 0.00840103 Magnesium + 0.000215957 5,10-Methylenetetrahydrofolate + 0.000669178 Mn2+ + 9.68419e-05 Menaquinol 8 + 0.00177318 Nicotinamide adenine dinucleotide + 0.000432883 Nicotinamide adenine dinucleotide phosphate + 0.179414 L-Phenylalanine + 0.214074 L-Proline + 0.000215957 Pyridoxal 5'-phosphate + 0.000215957 Riboflavin + 0.208977 L-Serine + 0.004201 Sulfate + 0.000215957 5,6,7,8-Tetrahydrofolate + 0.000215957 Thiamine diphosphate + 0.245675 L-Threonine + 0.0550478 L-Tryptophan + 0.133541 L-Tyrosine + 0.0968419 Undecaprenyl-diphospho-N-acetylmuramoyl-(N-acetylglucosamine)-L-ala-D-glu-meso-2,6-diaminopimeloyl-D-ala-D-ala + 0.139553 UTP + 0.409798 L-Valine + 0.000330231 Zinc => 52.2462 ADP + 52.2462 H+ + 52.242 Phosphate + 0.749462 Diphosphate | cytosol | - | - | -
Cysteine lyase (nadph) | L-Cysteine + H+ + Nicotinamide adenine dinucleotide phosphate - reduced => L-Alanine + Hydrogen sulfide + Nicotinamide adenine dinucleotide phosphate | cytosol | - | PCC6301pg_RS06540 | -
Ferredoxin thioredoxin reductase | 2 H+ + Oxidized thioredoxin + 2 Reduced ferredoxin => Reduced thioredoxin + 2 Oxidized ferredoxin | cytosol | 1.8.7.2 | PCC6301pg_RS08985 | -
Glutaredoxin reductase | Glutaredoxin (oxidized) + 2 Reduced glutathione => Glutaredoxin (reduced) + Oxidized glutathione | cytosol | 1.8.4.2 | grxC or grxD | -
Acetohydroxy acid isomeroreductase | (S)-2-Acetolactate + H+ + Nicotinamide adenine dinucleotide phosphate - reduced => (R)-2,3-Dihydroxy-3-methylbutanoate + Nicotinamide adenine dinucleotide phosphate | cytosol | 1.1.1.86 | WP_011242323.1 | -
Phosphoglycerate mutase | 3-Phospho-D-glycerate <=> D-Glycerate 2-phosphate | cytosol | 5.4.2.12 | PCC6301pg_RS08205 | -
Oxygen Independent coproporphyrinogen-III oxidase | 2 S-Adenosyl-L-methionine + Coproporphyrinogen III + 2 Nicotinamide adenine dinucleotide phosphate - reduced + 2 Ferredoxin (oxidized form 4:2) => 2 CO2 + 2 5'-Deoxyadenosine + 2 H+ + 2 L-Methionine + 2 Nicotinamide adenine dinucleotide phosphate + Protoporphyrinogen IX + 2 Ferredoxin (reduced form 4:2) | cytosol | - | hemW | -
Sulfite reductase (ferredoxin dependent) | 8 H+ + Sulfite + 3 Ferredoxin (reduced form 4:2) => 3 H2O + Hydrogen sulfide + 3 Ferredoxin (oxidized form 4:2) | cytosol | - | - | -